Organism: Thermincola carboxydiphila JR. Proteins placed by automatic annotation (unreviewed entries).

Sub-pathway: phenylpyruvate from prephenate
Step 1 of 1: prephenate dehydratase (EC 4.2.1.51). Genes: TherJR_0072 (D5X8W8)
  prephenate + H(+) = 3-phenylpyruvate + CO2 + H2O [RHEA:21648]

Pathway: L-phenylalanine biosynthesis (amino-acid biosynthesis) in Thermincola carboxydiphila JR.
